Organism: Thiothrix subterranea Ku-5, genome GCF_016772315.1 (Gammaproteobacteria); 4 of 11 orthologous groups of one pathway present.

- SsnA, Cytosine deaminase (COG0402; EC 3.5.4.1): HMY34_RS11540 (WP_202715641.1, 434 aa), HMY34_RS11625 (WP_202715657.1, 453 aa), HMY34_RS16580 (WP_202719227.1, 438 aa)
- PyrR, Uracil phosphoribosyltransferase (COG2065; EC 2.4.2.9): HMY34_RS10290 (WP_202715406.1, 168 aa)
- NrdB, Ribonucleotide reductase beta subunit (COG0208; EC 1.17.4.1): HMY34_RS10430 (WP_228287822.1, 426 aa)
- NrdA, Ribonucleotide reductase alpha subunit (COG0209; EC 1.17.4.1): HMY34_RS10410 (WP_202715430.1, 1321 aa)
Not found in this genome: Cdd (COG0295), Upp (COG0035), Udk (COG0572), DeoA (COG0213), Tdk (COG1435), Udp (COG2820), URH1 (COG1957)

Pathway or system: Pyrimidine salvage.
